A KEGG organism pathway
Organism: Echinicola soli (Prokaryotes > Bacteria > Bacteroidota > Echinicola)
Projected from a reference pathway through KEGG orthologs, so not all of it need apply to this organism.
Only part of this genome's gene assignments is listed here.

[Genes]
pfkA (FKX85_10980): 6-phosphofructokinase [K00850; EC 2.7.1.11]
pfkA (FKX85_11245): 6-phosphofructokinase [K00850; EC 2.7.1.11]
ppk1 (FKX85_14160): polyphosphate kinase 1 [K00937; EC 2.7.4.1]
pnp (FKX85_16280): polyribonucleotide nucleotidyltransferase [K00962; EC 2.7.7.8]
FKX85_01100: phosphopyruvate hydratase [K01689; EC 4.2.1.11]
recQ (FKX85_00805): DNA helicase RecQ [K03654; EC 5.6.2.4]
FKX85_01670: RecQ family ATP-dependent DNA helicase [K03654; EC 5.6.2.4]
recQ (FKX85_03555): DNA helicase RecQ [K03654; EC 5.6.2.4]
dnaK (FKX85_08495): molecular chaperone DnaK [K04043]
groL (FKX85_11175): chaperonin GroEL [K04077; EC 5.6.1.7]
FKX85_14430: DEAD\/DEAH box helicase [K05592; EC 5.6.2.7]
FKX85_02200: DEAD\/DEAH box helicase [K11927; EC 5.6.2.7]
FKX85_03375: DEAD\/DEAH box helicase [K11927; EC 5.6.2.7]
FKX85_15800: DEAD\/DEAH box helicase [K11927; EC 5.6.2.7]
rnr (FKX85_03000): ribonuclease R [K12573; EC 3.1.13.1]
rny (FKX85_00100): ribonucrease Y [K18682; EC 3.1.-.-]

This pathway is RNA degradation - Echinicola soli.
KEGG pathway echi03018
Class: Genetic Information Processing > Folding, sorting and degradation
